TCA cycle, glyoxylate bypass in Oceanisphaera profunda SM1222

Genome GCF_002157895.1 (Gammaproteobacteria); 2 of 2 orthologous groups present.

- AceA, Isocitrate lyase (COG2224; EC 4.1.3.1): CBP31_RS03915 (WP_087034964.1, 532 aa)
- AceB, Malate synthase (COG2225; EC 2.3.3.9): CBP31_RS02735 (WP_087034768.1, 726 aa)
